# Degradation of flavonoids - Frigoribacterium sp. NBH87
KEGG pathway frn00946
Organism: Frigoribacterium sp. NBH87 (Prokaryotes > Bacteria > Actinomycetota > Frigoribacterium)
Projected from a reference pathway through KEGG orthologs, so not all of it need apply to this organism.
Class: Metabolism > Biosynthesis of other secondary metabolites

Flavonoids are polyphenolic compounds with the C6-C3-C6 skeleton structure. Natural flavonoids, including their O-glycoside and C-glycoside forms, are synthesized as plant secondary metabolites and thus ubiquitously found in foods of plant origin. Because of the potential health benefits of dietary flavonoids, there has been much interest in characterizing the involvement of gut microbiome and identifying key metabolites and their interactions. For example, equol metabolized from soy products is known to have estrogenic activity.

## Reactions
- Daidzin => Daidzein. Daidzin + H2O <=> Daidzein + beta-D-Glucose (R13051, EC 3.2.1.21). Catalysed by beta-glucosidase: F1C15_12295, F1C15_13040; beta-glucosidase: F1C15_10215.
- Genistin => Genistein. Genistin + H2O <=> Genistein + beta-D-Glucose (R13052, EC 3.2.1.21). Catalysed by beta-glucosidase: F1C15_12295, F1C15_13040; beta-glucosidase: F1C15_10215.
- Isoquercitrin => Quercetin. Isoquercitrin + H2O <=> Quercetin + beta-D-Glucose (R13065, EC 3.2.1.21). Catalysed by beta-glucosidase: F1C15_12295, F1C15_13040; beta-glucosidase: F1C15_10215.
- Naringenin 7-O-beta-D-glucoside => Naringenin. Naringenin 7-O-beta-D-glucoside + H2O <=> Naringenin + beta-D-Glucose (R13081, EC 3.2.1.21). Catalysed by beta-glucosidase: F1C15_12295, F1C15_13040; beta-glucosidase: F1C15_10215.
